# Valine, leucine and isoleucine biosynthesis - Methanosphaera sp. ISO3-F5
KEGG pathway meis00290
Organism: Methanosphaera sp. ISO3-F5 (Prokaryotes > Archaea > Methanobacteriota > Methanosphaera)
Projected from a reference pathway through KEGG orthologs, so not all of it need apply to this organism.
Class: Metabolism > Amino acid metabolism

[Valine/isoleucine biosynthesis, pyruvate => valine / 2-oxobutanoate => isoleucine (module M00019, complete in this genome)]
1. Pyruvate => (S)-2-Acetolactate. (S)-2-Acetolactate + CO2 <=> 2 Pyruvate (R00226, EC 2.2.1.6). Catalysed by acetolactate synthase I/II/III large subunit: PXD04_03840, ilvB (PXD04_03860), PXD04_06380, PXD04_06750; acetolactate synthase I/III small subunit: ilvN (PXD04_03835), ilvN (PXD04_03855).
2. (S)-2-Acetolactate <=> 3-Hydroxy-3-methyl-2-oxobutanoic acid (R05071, EC 1.1.1.86). Catalysed by ketol-acid reductoisomerase: ilvC (PXD04_03775).
3. 3-Hydroxy-3-methyl-2-oxobutanoic acid <=> (R)-2,3-Dihydroxy-3-methylbutanoate. (R)-2,3-Dihydroxy-3-methylbutanoate + NADP+ <=> 3-Hydroxy-3-methyl-2-oxobutanoic acid + NADPH + H+ (R04440, EC 1.1.1.86). Catalysed by ketol-acid reductoisomerase: ilvC.
* Alternative to steps 2-3: (S)-2-Acetolactate => (R)-2,3-Dihydroxy-3-methylbutanoate. (R)-2,3-Dihydroxy-3-methylbutanoate + NADP+ <=> (S)-2-Acetolactate + NADPH + H+ (R04439, EC 1.1.1.86). Catalysed by ketol-acid reductoisomerase: ilvC.
4. (R)-2,3-Dihydroxy-3-methylbutanoate => 3-Methyl-2-oxobutanoic acid. (R)-2,3-Dihydroxy-3-methylbutanoate <=> 3-Methyl-2-oxobutanoic acid + H2O (R04441, EC 4.2.1.9). Catalysed by dihydroxy-acid dehydratase: ilvD (PXD04_03615).
5. 3-Methyl-2-oxobutanoic acid => L-Valine. L-Valine + 2-Oxoglutarate <=> 3-Methyl-2-oxobutanoic acid + L-Glutamate (R01214, EC 2.6.1.42). Catalysed by branched-chain amino acid aminotransferase: PXD04_03750.
6. New starting compound: 2-Oxobutanoate => (S)-2-Aceto-2-hydroxybutanoate. Pyruvate + 2-Oxobutanoate <=> (S)-2-Aceto-2-hydroxybutanoate + CO2 (R08648, EC 2.2.1.6). Catalysed by acetolactate synthase I/II/III large subunit: PXD04_03840, ilvB, PXD04_06380, PXD04_06750; acetolactate synthase I/III small subunit: ilvN.
7. (S)-2-Aceto-2-hydroxybutanoate <=> (R)-3-Hydroxy-3-methyl-2-oxopentanoate (R05069, EC 1.1.1.86). Catalysed by ketol-acid reductoisomerase: ilvC.
8. (R)-3-Hydroxy-3-methyl-2-oxopentanoate <=> (R)-2,3-Dihydroxy-3-methylpentanoate. (R)-2,3-Dihydroxy-3-methylpentanoate + NADP+ <=> (R)-3-Hydroxy-3-methyl-2-oxopentanoate + NADPH + H+ (R05068, EC 1.1.1.86). Catalysed by ketol-acid reductoisomerase: ilvC.
9. (R)-2,3-Dihydroxy-3-methylpentanoate => (S)-3-Methyl-2-oxopentanoic acid. (R)-2,3-Dihydroxy-3-methylpentanoate <=> (S)-3-Methyl-2-oxopentanoic acid + H2O (R05070, EC 4.2.1.9). Catalysed by dihydroxy-acid dehydratase: ilvD.
10. (S)-3-Methyl-2-oxopentanoic acid => L-Isoleucine. L-Isoleucine + 2-Oxoglutarate <=> (S)-3-Methyl-2-oxopentanoic acid + L-Glutamate (R02199, EC 2.6.1.42). Catalysed by branched-chain amino acid aminotransferase: PXD04_03750.

[Isoleucine biosynthesis, pyruvate => 2-oxobutanoate (module M00535, complete in this genome)]
1. Pyruvate => (R)-2-Methylmalate. Acetyl-CoA + Pyruvate + H2O <=> (R)-2-Methylmalate + CoA (R07399, EC 2.3.3.21). Catalysed by (R)-citramalate synthase: PXD04_00600.
2. (R)-2-Methylmalate => 2-Methylmaleate. (R)-2-Methylmalate <=> 2-Methylmaleate + H2O (R03896, EC 4.2.1.35). Catalysed by 3-isopropylmalate/(R)-2-methylmalate dehydratase large subunit: hacA (PXD04_03160); 3-isopropylmalate/(R)-2-methylmalate dehydratase small subunit: PXD04_03165.
3. 2-Methylmaleate => D-erythro-3-Methylmalate. 2-Methylmaleate + H2O <=> D-erythro-3-Methylmalate (R03898, EC 4.2.1.35). Catalysed by 3-isopropylmalate/(R)-2-methylmalate dehydratase large subunit: hacA; 3-isopropylmalate/(R)-2-methylmalate dehydratase small subunit: PXD04_03165.
4. D-erythro-3-Methylmalate => 2-Oxobutanoate. 2-Oxobutanoate + CO2 + NADH + H+ <=> D-erythro-3-Methylmalate + NAD+ (R00994, EC 1.1.1.85). Catalysed by 3-isopropylmalate dehydrogenase: PXD04_03170.

[Leucine biosynthesis, 2-oxoisovalerate => 2-oxoisocaproate (module M00432, complete in this genome)]
1. 3-Methyl-2-oxobutanoic acid + Acetyl-CoA => alpha-Isopropylmalate. alpha-Isopropylmalate + CoA <=> Acetyl-CoA + 3-Methyl-2-oxobutanoic acid + H2O (R01213, EC 2.3.3.13). Catalysed by 2-isopropylmalate synthase: PXD04_04850.
2. alpha-Isopropylmalate <=> (2R,3S)-3-Isopropylmalate. alpha-Isopropylmalate <=> 2-Isopropylmaleate + H2O (R03968, EC 4.2.1.33). Catalysed by 3-isopropylmalate/(R)-2-methylmalate dehydratase large subunit: hacA; 3-isopropylmalate/(R)-2-methylmalate dehydratase small subunit: PXD04_03165. Then: (2R,3S)-3-Isopropylmalate <=> 2-Isopropylmaleate + H2O (R04001, EC 4.2.1.33). Catalysed by 3-isopropylmalate/(R)-2-methylmalate dehydratase large subunit: hacA; 3-isopropylmalate/(R)-2-methylmalate dehydratase small subunit: PXD04_03165.
3. (2R,3S)-3-Isopropylmalate => 4-Methyl-2-oxopentanoate. (2R,3S)-3-Isopropylmalate + NAD+ <=> (2S)-2-Isopropyl-3-oxosuccinate + NADH + H+ (R04426, EC 1.1.1.85). Catalysed by 3-isopropylmalate dehydrogenase: PXD04_03170. Then: 4-Methyl-2-oxopentanoate + CO2 <=> (2S)-2-Isopropyl-3-oxosuccinate (R01652). Non-enzymatic.

[Further reactions]
* L-Leucine <=> 4-Methyl-2-oxopentanoate. L-Leucine + 2-Oxoglutarate <=> 4-Methyl-2-oxopentanoate + L-Glutamate (R01090, EC 2.6.1.42). Catalysed by branched-chain amino acid aminotransferase: PXD04_03750.

[Modules complete in this genome]
* Valine/isoleucine biosynthesis, pyruvate => valine / 2-oxobutanoate => isoleucine (M00019)
* Isoleucine biosynthesis, pyruvate => 2-oxobutanoate (M00535)
* Leucine biosynthesis, 2-oxoisovalerate => 2-oxoisocaproate (M00432)
